Organism: Marchantia polymorpha
Source: MapMan bin assignment (MapMan store resource 538)

Biosynthesis (1):
mapoly0037s0062

MapMan bin: Cell wall organisation > pectin > xylogalacturonan
Identifier: 21.3.4
Parent bin: Cell wall organisation > pectin
Child terms with annotated genes: Cell wall organisation > pectin > xylogalacturonan > biosynthesis (1)
